Organism: Oryza officinalis

Inferred computationally, by protein orthology, from the curated rice pathway; names of forms and residue numbers follow that pathway's proteins.

Steps (the source gives no order):

Step 1: trans-zeatin+UDP-D-glucose->trans-zeatin-7-N-glucoside+UDP
trans-zeatin + UDP-Glc -> trans-zeatin-7-N-glucoside + UDP
Location: cytosol
Where:
  UDP-Glc = UDP-alpha-D-glucose(2-)

Step 2: dihydrozeatin+UDP-D-glucose->dihydrozeatin-7-N-dihydrozeatin+UDP
dihydrozeatin + UDP-Glc -> dihydrozeatin-7-N-dihydrozeatin + UDP
Location: cytosol

Step 3: isopentenyladenine+UDP-D-glucose->isopentenyladenine-7-N-glucoside+UDP
isopentenyladenine + UDP-Glc -> isopentenyladenine-7-N-glucoside + UDP
Location: cytosol
Where:
  isopentenyladenine = N(6)-dimethylallyladenine

Step 4: benzyladenine+UDP-D-glucose->benzyladenine-7-N-glucoside+UDP
benzyladenine + UDP-Glc -> benzyladenine-7-N-glucoside + UDP
Location: cytosol
Where:
  benzyladenine = N-benzyladenine

Step 5: kinetin+UDP-D-glucose->kinetin-7-N-glucoside+UDP
kinetin + UDP-Glc -> kinetin-7-N-glucoside + UDP
Location: cytosol

Step 6: cis-zeatin+UDP-D-glucose->cis-zeatin-7-N-glucoside+UDP
cis-zeatin + UDP-Glc -> cis-zeatin-7-N-glucoside + UDP
Location: cytosol
Catalyst: UDP glucosyltransferase, hexosyltransferase activity (EC 2.4.1)
Where:
  UDP glucosyltransferase = any of Homologues of UDP-glucoronosyl and UDP-glucosyl transferase domain containing protein (LOC_OS07G13660.1), Homologues of UDP-glucoronosyl and UDP-glucosyl transferase (LOC_OS02G11640.1)
  Homologues of UDP-glucoronosyl and UDP-glucosyl transferase domain containing protein (LOC_OS07G13660.1) = any of OfLcomp6345_c0_seq8, OfLcomp170470_c0_seq1
  Homologues of UDP-glucoronosyl and UDP-glucosyl transferase (LOC_OS02G11640.1) = any of OfLcomp42353_c0_seq1, OfLcomp42353_c0_seq2, OfLcomp153391_c0_seq1

Step 7: trans-zeatin-O-glucoside+UDP-D-glucose->trans-zeatin-O-glucoside-7-N-glucoside+UDP
trans-zeatin-O-glucoside + UDP-Glc -> trans-zeatin-O-glucoside-7-N-glucoside + UDP
Location: cytosol

Members (5): OfLcomp153391_c0_seq1, OfLcomp170470_c0_seq1, OfLcomp42353_c0_seq1, OfLcomp42353_c0_seq2, OfLcomp6345_c0_seq8

Name of the pathway: Cytokinins 7-N-glucoside biosynthesis
Plant Reactome R-OOF-1119292; GO: cytokinin biosynthetic process (GO:0009691)

Part of: Hormone signaling, transport, and metabolism